DNA damage response > homologous recombination repair (HR) > BRCC regulatory holo-complex > BRCA1-A deubiquitination complex
Chenopodium quinoa, MapMan bin assignment (MapMan store resource 546)

Identifier: 14.3.1.2
Parent bin: DNA damage response > homologous recombination repair (HR) > BRCC regulatory holo-complex
Child terms with annotated genes: DNA damage response > homologous recombination repair (HR) > BRCC regulatory holo-complex > BRCA1-A deubiquitination complex > protease component BRCC36 (2); DNA damage response > homologous recombination repair (HR) > BRCC regulatory holo-complex > BRCA1-A deubiquitination complex > component ABRAXAS (2); DNA damage response > homologous recombination repair (HR) > BRCC regulatory holo-complex > BRCA1-A deubiquitination complex > component NBA1 (4)

DNA damage response > homologous recombination repair (HR) > BRCC regulatory holo-complex > BRCA1-A deubiquitination complex > protease component BRCC36 (2):
- aur62011560-ra
- aur62016379-ra

DNA damage response > homologous recombination repair (HR) > BRCC regulatory holo-complex > BRCA1-A deubiquitination complex > component ABRAXAS (2):
aur62030762-ra, aur62030533-ra

DNA damage response > homologous recombination repair (HR) > BRCC regulatory holo-complex > BRCA1-A deubiquitination complex > component NBA1 (4):
aur62009180-ra aur62009181-ra aur62022045-ra aur62022047-ra
